Acetyl-CoA biosynthesis in Delftia lacustris

Class: Metabolic intermediate biosynthesis. Proteins placed by automatic annotation (unreviewed entries).

Sub-pathway: acetyl-CoA from acetate
Step 1 of 2: acetate kinase (EC 2.7.2.1). Genes: ackA (I6G47_20895, A0A7T2YP25)
  acetate + ATP = acetyl phosphate + ADP [RHEA:11352]
